Peptidoglycan biosynthesis in Streptomyces cellostaticus

Class: Cell wall biogenesis. Proteins placed by automatic annotation (unreviewed entries).

Member: D-alanine--D-alanine ligase (EC 6.3.2.4). Genes: ddl (AQI88_29255, A0A101NGZ6)
  2 D-alanine + ATP = D-alanyl-D-alanine + ADP + phosphate + H(+) [RHEA:11224]
Member: UDP-N-acetylmuramate dehydrogenase (EC 1.3.1.98). Genes: murB (AQI88_10550, A0A101NP81)
  UDP-N-acetyl-alpha-D-muramate + NADP(+) = UDP-N-acetyl-3-O-(1-carboxyvinyl)-alpha-D-glucosamine + NADPH + H(+) [RHEA:12248]
Member: UDP-N-acetylmuramoyl-L-alanine--D-glutamate ligase (EC 6.3.2.9). Genes: murD (AQI88_05450, A0A101NRQ7)
  UDP-N-acetyl-alpha-D-muramoyl-L-alanine + D-glutamate + ATP = UDP-N-acetyl-alpha-D-muramoyl-L-alanyl-D-glutamate + ADP + phosphate + H(+) [RHEA:16429]
Member: UDP-N-acetylglucosamine 1-carboxyvinyltransferase (EC 2.5.1.7). Genes: murA (AQI88_20940, A0A101NJT8)
  phosphoenolpyruvate + UDP-N-acetyl-alpha-D-glucosamine = UDP-N-acetyl-3-O-(1-carboxyvinyl)-alpha-D-glucosamine + phosphate [RHEA:18681]
Member: UDP-N-acetylmuramate--L-alanine ligase (EC 6.3.2.8). Genes: murC (AQI88_13690, A0A101NMP7)
  UDP-N-acetyl-alpha-D-muramate + L-alanine + ATP = UDP-N-acetyl-alpha-D-muramoyl-L-alanine + ADP + phosphate + H(+) [RHEA:23372]
Member: UDP-N-acetylmuramoyl-L-alanyl-D-glutamate--2,6-diaminopimelate ligase (EC 6.3.2.13). Genes: murE (AQI88_05465, A0A101NRD5)
  UDP-N-acetyl-alpha-D-muramoyl-L-alanyl-D-glutamate + meso-2,6-diaminopimelate + ATP = UDP-N-acetyl-alpha-D-muramoyl-L-alanyl-gamma-D-glutamyl-meso-2,6-diaminopimelate + ADP + phosphate + H(+) [RHEA:23676]
Member: UDP-N-acetylmuramoyl-tripeptide--D-alanyl-D-alanine ligase (EC 6.3.2.10). Genes: murF (AQI88_05460, A0A101NRK6)
  D-alanyl-D-alanine + UDP-N-acetyl-alpha-D-muramoyl-L-alanyl-gamma-D-glutamyl-meso-2,6-diaminopimelate + ATP = UDP-N-acetyl-alpha-D-muramoyl-L-alanyl-gamma-D-glutamyl-meso-2,6-diaminopimeloyl-D-alanyl-D-alanine + ADP + phosphate + H(+) [RHEA:28374]
Member: phospho-N-acetylmuramoyl-pentapeptide-transferase (EC 2.7.8.13). Genes: mraY (AQI88_05455, A0A101NRC9)
  UDP-N-acetyl-alpha-D-muramoyl-L-alanyl-gamma-D-glutamyl-meso-2,6-diaminopimeloyl-D-alanyl-D-alanine + di-trans,octa-cis-undecaprenyl phosphate = di-trans,octa-cis-undecaprenyl diphospho-N-acetyl-alpha-D-muramoyl-L-alanyl-D-glutamyl-meso-2,6-diaminopimeloyl-D-alanyl-D-alanine + UMP [RHEA:28386]
Member: undecaprenyldiphospho-muramoylpentapeptide beta-N-acetylglucosaminyltransferase (EC 2.4.1.227). Genes: murG (AQI88_05440, A0A101NRC6)
  di-trans,octa-cis-undecaprenyl diphospho-N-acetyl-alpha-D-muramoyl-L-alanyl-D-glutamyl-meso-2,6-diaminopimeloyl-D-alanyl-D-alanine + UDP-N-acetyl-alpha-D-glucosamine = di-trans,octa-cis-undecaprenyl diphospho-[N-acetyl-alpha-D-glucosaminyl-(1->4)]-N-acetyl-alpha-D-muramoyl-L-alanyl-D-glutamyl-meso-2,6-diaminopimeloyl-D-alanyl-D-alanine + UDP + H(+) [RHEA:31227]
Member: lipid II isoglutaminyl synthase (glutamine-hydrolyzing) (EC 6.3.5.13); glutaminase (EC 3.5.1.2). Genes: gatD (AQI88_37800, A0A117PTR4)
  beta-D-GlcNAc-(1->4)-Mur2Ac(oyl-L-Ala-gamma-D-Glu-L-Lys-D-Ala-D-Ala)-di-trans,octa-cis-undecaprenyl diphosphate + L-glutamine + ATP + H2O = beta-D-GlcNAc-(1->4)-Mur2Ac(oyl-L-Ala-D-isoglutaminyl-L-Lys-D-Ala-D-Ala)-di-trans,octa-cis-undecaprenyl diphosphate + L-glutamate + ADP + phosphate + H(+) [RHEA:57928]
  L-glutamine + H2O = L-glutamate + NH4(+) [RHEA:15889]
Member: lipid II isoglutaminyl synthase (glutamine-hydrolyzing) (EC 6.3.5.13). Genes: murT (AQI88_37795, A0A101NDR9)
  beta-D-GlcNAc-(1->4)-Mur2Ac(oyl-L-Ala-gamma-D-Glu-L-Lys-D-Ala-D-Ala)-di-trans,octa-cis-undecaprenyl diphosphate + L-glutamine + ATP + H2O = beta-D-GlcNAc-(1->4)-Mur2Ac(oyl-L-Ala-D-isoglutaminyl-L-Lys-D-Ala-D-Ala)-di-trans,octa-cis-undecaprenyl diphosphate + L-glutamate + ADP + phosphate + H(+) [RHEA:57928]
  beta-D-GlcNAc-(1->4)-Mur2Ac(oyl-L-Ala-gamma-D-O-P-Glu-L-Lys-D-Ala-D-Ala)-di-trans,octa-cis-undecaprenyl diphosphate + NH4(+) = beta-D-GlcNAc-(1->4)-Mur2Ac(oyl-L-Ala-D-isoglutaminyl-L-Lys-D-Ala-D-Ala)-di-trans,octa-cis-undecaprenyl diphosphate + phosphate + H(+) [RHEA:57932]
  beta-D-GlcNAc-(1->4)-Mur2Ac(oyl-L-Ala-gamma-D-Glu-L-Lys-D-Ala-D-Ala)-di-trans,octa-cis-undecaprenyl diphosphate + ATP = beta-D-GlcNAc-(1->4)-Mur2Ac(oyl-L-Ala-gamma-D-O-P-Glu-L-Lys-D-Ala-D-Ala)-di-trans,octa-cis-undecaprenyl diphosphate + ADP [RHEA:59488]
Other members. Genes: AQI88_39710 (A0A101NAE6), AQI88_39705 (A0A101NAH1), AQI88_38625 (A0A101NDF5), AQI88_36320 (A0A101NEM0), AQI88_22625 (A0A101NJF4), AQI88_21350 (A0A101NJI5), AQI88_21540 (A0A101NK98), AQI88_10925 (A0A101NNR5), AQI88_09155 (A0A101NQG3), AQI88_05785 (A0A101NRG4), AQI88_00480 (A0A101NTC9), AQI88_22910 (A0A117PVK3), AQI88_38615 (A0A124HBF9)
